Adenosylcobalamin biosynthesis in Aquamicrobium lusatiense

Class: Cofactor biosynthesis. Proteins placed by automatic annotation (unreviewed entries).

Sub-pathway: cob(II)yrinate a,c-diamide from precorrin-2 (aerobic route)
Step 9 of 10: hydrogenobyrinic acid a,c-diamide synthase (glutamine-hydrolyzing) (EC 6.3.5.9). Genes: cobB (HNR59_002655, A0A7W9S3H1)
  hydrogenobyrinate + 2 L-glutamine + 2 ATP + 2 H2O = hydrogenobyrinate a,c-diamide + 2 L-glutamate + 2 ADP + 2 phosphate + 2 H(+) [RHEA:12544]

Sub-pathway: adenosylcobalamin from cob(II)yrinate a,c-diamide
Step 2 of 7: corrinoid adenosyltransferase (EC 2.5.1.17). Genes: HNR59_000003 (A0A7W9S0G9), HNR59_002607 (A0A7W9VWM5)
  2 cob(II)yrinate a,c diamide + reduced [electron-transfer flavoprotein] + 2 ATP = 2 adenosylcob(III)yrinate a,c-diamide + 2 triphosphate + oxidized [electron-transfer flavoprotein] + 3 H(+) [RHEA:11528]
  2 cob(II)alamin + reduced [electron-transfer flavoprotein] + 2 ATP = 2 adenosylcob(III)alamin + 2 triphosphate + oxidized [electron-transfer flavoprotein] + 3 H(+) [RHEA:28671]
Step 5 of 7: adenosylcobinamide-phosphate guanylyltransferase (EC 2.7.7.62); adenosylcobinamide kinase (EC 2.7.1.156). Genes: HNR59_002608 (A0A7W9VVP6)
  adenosylcob(III)inamide phosphate + GTP + H(+) = adenosylcob(III)inamide-GDP + diphosphate [RHEA:22712]
  adenosylcob(III)inamide + GTP = adenosylcob(III)inamide phosphate + GDP + H(+) [RHEA:15765]
  adenosylcob(III)inamide + ATP = adenosylcob(III)inamide phosphate + ADP + H(+) [RHEA:15769]
Step 7 of 7: adenosylcobinamide-GDP ribazoletransferase (EC 2.7.8.26). Genes: cobS (HNR59_002656, A0A7W9S399)
  alpha-ribazole 5'-phosphate + adenosylcob(III)inamide-GDP = adenosylcob(III)alamin 5'-phosphate + GMP + H(+) [RHEA:23560]
  alpha-ribazole + adenosylcob(III)inamide-GDP = adenosylcob(III)alamin + GMP + H(+) [RHEA:16049]

Not placed at a step:
Member: threonine-phosphate decarboxylase (EC 4.1.1.81). Genes: HNR59_002604 (A0A7W9S4N7)
  O-phospho-L-threonine + H(+) = (R)-1-aminopropan-2-yl phosphate + CO2 [RHEA:11492]
Other members. Genes: HNR59_002647 (A0A7W9S398), HNR59_002649 (A0A7W9S4R7), cobQ (HNR59_002583, A0A7W9S5A1), HNR59_002648 (A0A7W9S5E2), HNR59_002653 (A0A7W9VVR3), HNR59_002651 (A0A7W9VW28), cobD (HNR59_002605, A0A7W9VWG0), HNR59_002650 (A0A7W9VWH5)
